Organism: Cucumis sativus. Proteins placed by automatic annotation (unreviewed entries).

Other members. Genes: Csa_7G388440 (A0A0A0KAH6), Csa_5G221960 (A0A0A0KPA3), Csa_5G505170 (A0A0A0KU44), Csa_4G648540 (A0A0A0L0W4), Csa_4G622760 (A0A0A0L368)

Pathway: flavonoid biosynthesis (secondary metabolite biosynthesis) in Cucumis sativus.
